Transport in Acinetobacter ursingii DSM 16037 CIP 107286
Subsystem of EMBL GEMs Acinetobacter ursingii DSM 16037 CIP 107286, a genome-scale metabolic model of Acinetobacter ursingii DSM 16037 CIP 107286. It holds 54 reactions and 44 genes.
The model file names no subsystems; reactions are grouped by the subsystem or pathway that their identifiers have in BiGG, VMH, KEGG or MetaCyc, so a group may be only a fragment of its pathway.

reaction | equation | compartment | EC | gene rule | PMID
2PGLYCt6: 2 Phosphoglycolate transport inout via proton symport | H+ [extracellular space] + 2-Phosphoglycolate [extracellular space] <-> 2-Phosphoglycolate [cytosol] + H+ [cytosol] | several | - | - | -
ABTt_1: L arabinitol transport via passive diffusion | L Arabinitol [extracellular space] <-> L Arabinitol [cytosol] | several | - | - | -
ACTNabc: Acetoin transport via ABC system | ATP [cytosol] + H2O [cytosol] + R Acetoin [extracellular space] -> ADP [cytosol] + H+ [cytosol] + Phosphate [cytosol] + R Acetoin [cytosol] | several | - | - | -
AGMPTRCtpp: Agmatine/putrescine antiporter (periplasm) | Putrescine [cytosol] + Agmatine [periplasm] <-> Agmatine [cytosol] + Putrescine [periplasm] | several | - | WP_004990438.1 | -
ASNt2r: L asparagine reversible transport via proton symport | L-Asparagine [extracellular space] + H+ [extracellular space] <-> L-Asparagine [cytosol] + H+ [cytosol] | several | - | - | -
ASPabc: L-aspartate transport via ABC system | ATP [cytosol] + H2O [cytosol] + L-Aspartate [extracellular space] -> ADP [cytosol] + L-Aspartate [cytosol] + H+ [cytosol] + Phosphate [cytosol] | several | 3.6.3.21 | WP_004989245.1 and WP_004989246.1 and WP_004989247.1 and WP_004989248.1 | -
ASPt2r: L aspartate reversible transport via proton symport | L-Aspartate [extracellular space] + H+ [extracellular space] <-> L-Aspartate [cytosol] + H+ [cytosol] | several | - | WP_004991400.1 | -
BALAt2r: Beta Alanine transport in via proton symport | Beta-Alanine [extracellular space] + H+ [extracellular space] -> Beta-Alanine [cytosol] + H+ [cytosol] | several | - | WP_004992188.1 | -
CD2t4: Cadminum transport out via antiport | Cadmium [cytosol] + H+ [extracellular space] + Potassium [extracellular space] -> H+ [cytosol] + Potassium [cytosol] + Cadmium [extracellular space] | several | - | WP_004991787.1 | -
CITt12: Citrate transport in via Ni complex | Citrate [extracellular space] + H+ [extracellular space] + Nickel [extracellular space] -> Citrate [cytosol] + H+ [cytosol] + Nickel [cytosol] | several | - | - | -
COBALTt5: Cobalt (Co+2) transport via diffusion (extracellular to cytoplasm) | Co2+ [cytosol] <-> Co2+ [extracellular space] | several | - | WP_004991577.1 | -
CRNabc: L-carnitine transport via ABC system | ATP [cytosol] + H2O [cytosol] + L-Carnitine [extracellular space] -> ADP [cytosol] + L-Carnitine [cytosol] + H+ [cytosol] + Phosphate [cytosol] | several | - | - | -
CRO4t3: Chromate transport out via proton antiport | H+ [extracellular space] + Chromate [cytosol] -> H+ [cytosol] + Chromate [extracellular space] | several | - | WP_004988452.1 | -
Cut1: Copper export via ATPase | ATP [cytosol] + Cu2+ [cytosol] + H2O [cytosol] -> ADP [cytosol] + H+ [cytosol] + Phosphate [cytosol] + Cu2+ [extracellular space] | several | 3.6.3.4 | WP_004992267.1 | -
CYSTabc: L cystine transport via ABC system | ATP [cytosol] + H2O [cytosol] + L-Cystathionine [extracellular space] -> ADP [cytosol] + L-Cystathionine [cytosol] + H+ [cytosol] + Phosphate [cytosol] | several | - | - | -
DACTt3: Diacetyl transport out via proton antiport | H+ [extracellular space] + Diacetyl [cytosol] -> H+ [cytosol] + Diacetyl [extracellular space] | several | - | - | -
DALAt2r: D-alanine transport via proton symport | D-Alanine [extracellular space] + H+ [extracellular space] <-> D-Alanine [cytosol] + H+ [cytosol] | several | - | WP_004987143.1 or WP_010588851.1 | -
DDCAt2pp: Dodecanoate transport via proton symport | Dodecanoate (n-C12:0) [periplasm] + H+ [periplasm] -> Dodecanoate (n-C12:0) [cytosol] + H+ [cytosol] | several | - | WP_004986081.1 | -
DSERt2: D-serine transport via proton symport | H+ [extracellular space] + D-Serine [extracellular space] <-> H+ [cytosol] + D-Serine [cytosol] | several | - | WP_004987143.1 | -
ETHAt6: Ethanolamine transport inout via proton symport | Ethanolamine [extracellular space] + H+ [extracellular space] -> Ethanolamine [cytosol] + H+ [cytosol] | several | - | WP_004986951.1 | -
FE2abc: Iron (II) transport via ABC system | ATP [cytosol] + H2O [cytosol] + Fe2+ [extracellular space] -> ADP [cytosol] + Fe2+ [cytosol] + H+ [cytosol] + Phosphate [cytosol] | several | - | WP_004989836.1 | -
FUMt2r: Fumarate reversible transport via symport | Fumarate [extracellular space] + H+ [extracellular space] <-> Fumarate [cytosol] + H+ [cytosol] | several | - | WP_004989532.1 | -
GLUabc: L-glutamate transport via ABC system | ATP [cytosol] + H2O [cytosol] + L-Glutamate [extracellular space] -> ADP [cytosol] + L-Glutamate [cytosol] + H+ [cytosol] + Phosphate [cytosol] | several | 3.6.3.21 | WP_004989245.1 and WP_004989246.1 and WP_004989247.1 and WP_004989248.1 | -
GLUt2r: L glutamate transport via proton symport  reversible | L-Glutamate [extracellular space] + H+ [extracellular space] <-> L-Glutamate [cytosol] + H+ [cytosol] | several | - | WP_004985311.1 or WP_004991400.1 | -
GLUt4: Na+/glutamate symport | L-Glutamate [extracellular space] + Sodium [extracellular space] -> L-Glutamate [cytosol] + Sodium [cytosol] | several | - | WP_004987057.1 or WP_004991174.1 | -
GLYBt2r: Glycine betaine transport via proton symport, reversible | Glycine betaine [extracellular space] + H+ [extracellular space] <-> Glycine betaine [cytosol] + H+ [cytosol] | several | - | WP_004990108.1 | -
HDCAt2pp: Hexadecanoate transport via proton symport | H+ [periplasm] + Hexadecanoate (n-C16:0) [periplasm] -> H+ [cytosol] + Hexadecanoate (n-C16:0) [cytosol] | several | - | WP_004988779.1 | -
HEXSabc: Hexanesulfonate transport via ABC system | ATP [cytosol] + H2O [cytosol] + Hexanesulfonate [extracellular space] -> ADP [cytosol] + H+ [cytosol] + Phosphate [cytosol] + Hexanesulfonate [cytosol] | several | - | - | -
HISt2r: L histidine reversible transport via proton symport | H+ [extracellular space] + L-Histidine [extracellular space] <-> H+ [cytosol] + L-Histidine [cytosol] | several | - | WP_004986870.1 or WP_004990438.1 | -
ILEt2r: L isoleucine reversible transport via proton symport | H+ [extracellular space] + L-Isoleucine [extracellular space] <-> H+ [cytosol] + L-Isoleucine [cytosol] | several | - | WP_004988989.1 | -
Kt1: Potassium transport via uniport (facilitated diffusion) | Potassium [extracellular space] -> Potassium [cytosol] | several | - | WP_004989530.1 | -
LEUt2r: L leucine reversible transport via proton symport | H+ [extracellular space] + L-Leucine [extracellular space] <-> H+ [cytosol] + L-Leucine [cytosol] | several | - | WP_004988989.1 | -
LEUt4rpp: L-leucine transport in via sodium symport | L-Leucine [periplasm] + Sodium [periplasm] <-> L-Leucine [cytosol] + Sodium [cytosol] | several | - | WP_004988989.1 | -
MALt2r: L malate reversible transport via proton symport | H+ [extracellular space] + L-Malate [extracellular space] <-> H+ [cytosol] + L-Malate [cytosol] | several | - | WP_004989532.1 | -
METabc: L-methionine transport via ABC system | ATP [cytosol] + H2O [cytosol] + L-Methionine [extracellular space] -> ADP [cytosol] + H+ [cytosol] + L-Methionine [cytosol] + Phosphate [cytosol] | several | - | (WP_004989345.1 and WP_004989347.1 and WP_004989555.1) or (WP_004989347.1 and WP_004989549.1 and WP_004989555.1) | -
MGt5: Magnesium transport in/out via permease (no H+) | Magnesium [extracellular space] -> Magnesium [cytosol] | several | - | WP_004990145.1 or WP_004991577.1 | -
OAO5t3pp: O-antigen unit (O5) translocase | H+ [periplasm] + Undecaprenyl diphosphate galactose-rhamnose-mannose-abequose-acetyl [cytosol] -> H+ [cytosol] + Undecaprenyl diphosphate galactose-rhamnose-mannose-abequose-acetyl [periplasm] | several | - | - | -
OAO5t3ex: O-antigen unit (O5) translocase | Undecaprenyl diphosphate galactose-rhamnose-mannose-abequose-acetyl [periplasm] -> Undecaprenyl diphosphate galactose-rhamnose-mannose-abequose-acetyl [extracellular space] | several | - | - | -
PHEt2r: L phenylalanine reversible transport via proton symport | H+ [extracellular space] + L-Phenylalanine [extracellular space] <-> H+ [cytosol] + L-Phenylalanine [cytosol] | several | - | WP_004990438.1 | -
PIabc: Phosphate transport via ABC system | ATP [cytosol] + H2O [cytosol] + Phosphate [extracellular space] -> ADP [cytosol] + H+ [cytosol] + 2 Phosphate [cytosol] | several | 3.6.3.27 | WP_004988365.1 or (WP_004988365.1 and WP_004988368.1 and WP_004988369.1 and WP_004988371.1) | -
PIt7: Phosphate transport in/out via three Na+ symporter | 3 Sodium [extracellular space] + Phosphate [extracellular space] -> 3 Sodium [cytosol] + Phosphate [cytosol] | several | - | WP_004985732.1 | -
SKMt2 | H+ [extracellular space] + Shikimate [extracellular space] <-> H+ [cytosol] + Shikimate [cytosol] | several | - | WP_004992432.1 | -
SO4t2: Sulfate transport in via proton symport | H+ [extracellular space] + Sulfate [extracellular space] -> H+ [cytosol] + Sulfate [cytosol] | several | - | WP_000953324.1 | -
SPMDt2pp: Spermidine transport in via proton symport | H+ [periplasm] + Spermidine [periplasm] -> H+ [cytosol] + Spermidine [cytosol] | several | - | - | -
St: Sulfur diffusion | Sulfur [extracellular space] <-> Sulfur [cytosol] | several | - | none (spontaneous) | -
TAURabc: Taurine transport via ABC system | ATP [cytosol] + H2O [cytosol] + Taurine [extracellular space] -> ADP [cytosol] + H+ [cytosol] + Phosphate [cytosol] + Taurine [cytosol] | several | 3.6.3.36 | WP_004986815.1 and WP_004986818.1 and WP_004986820.1 | -
TRPt2r: L tryptophan reversible transport via proton symport | H+ [extracellular space] + L-Tryptophan [extracellular space] <-> H+ [cytosol] + L-Tryptophan [cytosol] | several | - | WP_004990438.1 | -
TTDCAt2pp: Tetradecanoate transport via proton symport | H+ [periplasm] + Tetradecanoate (n-C14:0) [periplasm] -> H+ [cytosol] + Tetradecanoate (n-C14:0) [cytosol] | several | - | WP_004986081.1 | -
TYRt2r: L tyrosine reversible transport via proton symport | H+ [extracellular space] + L-Tyrosine [extracellular space] <-> H+ [cytosol] + L-Tyrosine [cytosol] | several | - | WP_004990438.1 | -
URAt2: Uracil transport in via proton symport | H+ [extracellular space] + Uracil [extracellular space] -> H+ [cytosol] + Uracil [cytosol] | several | - | WP_004988840.1 | -
URATEt_1: Urate permease | H+ [extracellular space] + Urate [extracellular space] <-> H+ [cytosol] + Urate [cytosol] | several | - | WP_004987328.1 | -
VALt2r: L valine reversible transport via proton symport | H+ [extracellular space] + L-Valine [extracellular space] <-> H+ [cytosol] + L-Valine [cytosol] | several | - | WP_004988989.1 | -
XANt2: Xanthine transport in via proton symport | H+ [extracellular space] + Xanthine [extracellular space] -> H+ [cytosol] + Xanthine [cytosol] | several | - | WP_000185581.1 or WP_004992485.1 | -
ZN2t4: Zinc transport out via antiport | Zinc [cytosol] + H+ [extracellular space] + Potassium [extracellular space] -> H+ [cytosol] + Potassium [cytosol] + Zinc [extracellular space] | several | - | WP_004991787.1 | -